NAD biosynthesis in Oricola thermophila MEBiC13590

Genome GCF_013358405.1 (Alphaproteobacteria); 7 of 9 orthologous groups present.

- NadB, Aspartate oxidase (COG0029; EC 1.4.3.16): HTY61_RS08385 (WP_246272971.1, 521 aa)
  L-aspartate + O2 = iminosuccinate + H2O2
- NadA, Quinolinate synthase (COG0379; EC 2.5.1.72): HTY61_RS08390 (WP_175276361.1, 358 aa)
  iminosuccinate + dihydroxyacetone phosphate = quinolinate + phosphate + 2 H2O + H(+)
- NadC, Nicotinate-nucleotide pyrophosphorylase (COG0157; EC 2.4.2.19): HTY61_RS08380 (WP_175276360.1, 290 aa)
  nicotinate beta-D-ribonucleotide + CO2 + diphosphate = quinolinate + 5-phospho-alpha-D-ribose 1-diphosphate + 2 H(+)
- PncB, Nicotinate phosphoribosyltransferase (COG1488; EC 6.3.4.21): HTY61_RS15250 (WP_175277604.1, 436 aa)
  5-phospho-alpha-D-ribose 1-diphosphate + nicotinate + ATP + H2O = nicotinate beta-D-ribonucleotide + ADP + phosphate + diphosphate
- NadD, Nicotinate mononucleotide adenylyltransferase (COG1057; EC 2.7.7.18): HTY61_RS16820 (WP_246272839.1, 217 aa)
  nicotinate beta-D-ribonucleotide + ATP + H(+) = deamido-NAD(+) + diphosphate
- NadE, NAD+ synthase (COG0171; EC 6.3.1.5): HTY61_RS03850 (WP_175275560.1, 557 aa)
  deamido-NAD(+) + NH4(+) + ATP = AMP + diphosphate + NAD(+) + H(+)
- PncC, Nicotinamide mononucleotide deamidase (COG1546; EC 3.5.1.42): HTY61_RS06780 (WP_175276074.1, 176 aa)
  beta-nicotinamide D-ribonucleotide + H2O = nicotinate beta-D-ribonucleotide + NH4(+)
Not found in this genome: NadR (COG1056), NadR3 (COG3172)
